# Chlorocyclohexane and chlorobenzene degradation - Paenibacillus kribbensis
KEGG pathway pkb00361
Organism: Paenibacillus kribbensis (Prokaryotes > Bacteria > Bacilli > Paenibacillus)
Genes are placed on KEGG's reference pathway by orthology. The organism may not use every step.
Class: Metabolism > Xenobiotics biodegradation and metabolism

## Reactions
- Chloroacetic acid => Glycolate. Chloroacetic acid + H2O <=> Glycolate + Hydrochloric acid (R05287, EC 3.8.1.2). Catalysed by 2-haloacid dehalogenase: B4V02_13145.
- 4-Chlorocatechol => 5-Chloro-2-hydroxymuconic semialdehyde. 4-Chlorocatechol + Oxygen <=> 5-Chloro-2-hydroxymuconic semialdehyde (R05406, EC 1.13.11.2). Catalysed by catechol 2,3-dioxygenase: B4V02_11920.
